Peptidoglycan biosynthesis in Baumannia cicadellinicola str. Hc (Homalodisca coagulata)
Subsystem of KBase model GCF_000013185.1, a genome-scale metabolic model of Baumannia cicadellinicola str. Hc (Homalodisca coagulata). It holds 5 reactions and 3 genes.
The model file names no subsystems; reactions are grouped by the subsystem or pathway that their identifiers have in BiGG, VMH, KEGG or MetaCyc, so a group may be only a fragment of its pathway.

1. Undecaprenyl-diphosphate phosphohydrolase (rxn03901_c0), EC 3.6.1.27
   H2O + Bactoprenyl diphosphate => Phosphate + 2 H+ + Undecaprenylphosphate  (cytosol)
   Genes: BCI_RS03075

2. UDPMurAc(oyl-L-Ala-D-gamma-Glu-L-Lys-D-Ala-D-Ala):undecaprenyl-phosphate phospho-N-acetylmuramoyl-pentapeptide-transferase (rxn03903_c0), EC 2.7.8.13
   Undecaprenylphosphate + UDPMurAc(oyl-L-Ala-D-gamma-Glu-L-Lys-D-Ala-D-Ala) <=> UMP + MurAc(oyl-L-Ala-D-gamma-Glu-L-Lys-D-Ala-D-Ala)-diphospho- undecaprenol  (cytosol)
   Genes: BCI_RS02585

3. UDP-N-acetylmuramoyl-L-alanyl-gamma-D-glutamyl-meso-2,6-diaminopimeloyl-D-alanyl-D-alanine:undecaprenyl-phosphate phospho-N-acetylmuramoyl-pentapeptide-transferase (rxn03904_c0), EC 2.7.8.13
   Undecaprenylphosphate + UDP-N-acetylmuramoyl-L-alanyl-D-glutamyl-6-carboxy-L-lysyl-D-alanyl- D-alanine <=> UMP + Undecaprenyl-diphospho-N-acetylmuramoyl-L-alanyl-D-glutamyl-meso-2-6-diaminopimeloyl-D-alanyl-D-alanine  (cytosol)
   Genes: BCI_RS02585

4. UDP-N-acetyl-D-glucosamine:undecaprenyl-diphospho-N-acetylmuramoyl-L-alanyl-gamma-D-glutamyl-meso-2,6-diaminopimeloyl-D-alanyl-D-alanine 4-beta-N-acetylglucosaminlytransferase (rxn03408_c0), EC 2.4.1.227
   UDP-N-acetylglucosamine + Undecaprenyl-diphospho-N-acetylmuramoyl-L-alanyl-D-glutamyl-meso-2-6-diaminopimeloyl-D-alanyl-D-alanine <=> UDP + Undecaprenyl-diphospho-N-acetylmuramoyl--N-acetylglucosamine-L-ala-D-glu-meso-2-6-diaminopimeloyl-D-ala-D-ala  (cytosol)
   Genes: BCI_RS02575

5. UDP-N-acetyl-D-glucosamine:N-acetyl-alpha-D-muramyl(oyl-L-Ala-gamma-D-Glu-L-Lys-D-Ala-D-Ala)-diphosphoundecaprenol 4-beta-N-acetylglucosaminlytransferase (rxn03933_c0), EC 2.4.1.227
   UDP-N-acetylglucosamine + MurAc(oyl-L-Ala-D-gamma-Glu-L-Lys-D-Ala-D-Ala)-diphospho- undecaprenol <=> UDP + Undecaprenyl-diphospho-N-acetylmuramoyl-(N-acetylglucosamine)-L-alanyl-gamma-D-glutamyl-L-lysyl-D-alanyl-D-alanine  (cytosol)
   Genes: BCI_RS02575